Photosynthesis > calvin cycle > ribulose-1,5-bisphosphat carboxylase/oxygenase (RuBisCo) activity
Phyllostachys edulis, MapMan bin assignment (PLAZA 5.0)

Identifier: 1.2.1
Parent bin: Photosynthesis > calvin cycle
Child terms with annotated genes: Photosynthesis > calvin cycle > ribulose-1,5-bisphosphat carboxylase/oxygenase (RuBisCo) activity > RuBisCo heterodimer (6); Photosynthesis > calvin cycle > ribulose-1,5-bisphosphat carboxylase/oxygenase (RuBisCo) activity > RuBisCo assembly (25); Photosynthesis > calvin cycle > ribulose-1,5-bisphosphat carboxylase/oxygenase (RuBisCo) activity > RuBisCo regulation (12)

Photosynthesis > calvin cycle > ribulose-1,5-bisphosphat carboxylase/oxygenase (RuBisCo) activity > RuBisCo heterodimer (6):
- PH02Gene24740
- PH02Gene26054
- PH02Gene30282
- PH02Gene30287
- PH02Gene44261
- PH02Gene44479

Photosynthesis > calvin cycle > ribulose-1,5-bisphosphat carboxylase/oxygenase (RuBisCo) activity > RuBisCo assembly (25):
PH02Gene30356, PH02Gene29042, PH02Gene42775, PH02Gene35411, PH02Gene31340, PH02Gene41705, PH02Gene02869, PH02Gene40208, PH02Gene23774, PH02Gene17123, PH02Gene14182, PH02Gene36138, PH02Gene38464, PH02Gene03057, PH02Gene06959, PH02Gene30595, PH02Gene28886, PH02Gene43518, PH02Gene02651, PH02Gene31454, PH02Gene09576, PH02Gene44611, PH02Gene21294, PH02Gene34835, PH02Gene05165

Photosynthesis > calvin cycle > ribulose-1,5-bisphosphat carboxylase/oxygenase (RuBisCo) activity > RuBisCo regulation (12):
- PH02Gene03525
- PH02Gene06760
- PH02Gene09834
- PH02Gene13339
- PH02Gene18634
- PH02Gene18719
- PH02Gene19567
- PH02Gene23790
- PH02Gene23791
- PH02Gene30260
- PH02Gene37110
- PH02Gene45035
